MapMan bin: Protein homeostasis > protein quality control > ER Quality Control (ERQC) machinery > calnexin/calreticulin chaperone system > alpha-1,2 mannosidase (MNS)
Species: Pisum sativum
Database: MapMan bin assignment (PLAZA 5.0)
Identifier: 19.1.1.1.3
Parent bin: Protein homeostasis > protein quality control > ER Quality Control (ERQC) machinery > calnexin/calreticulin chaperone system

Genes assigned to this bin (1):
- Psat1g190520
